# F511_39585 targets

Organism: Dorcoceras hygrometricum
Source: PlantRegMap
Method: promoter motif matches that lie in conserved elements or pass the FunTFBS conservation filter

Targets with a functional binding site (FunTFBS) (28):
F511_17753, F511_24734, F511_00053, F511_34473, F511_36888, F511_01293, F511_19081, F511_16963, F511_29470, F511_10367, F511_22717, F511_02131, F511_04672, F511_19703, F511_14968, F511_15487, F511_26588, F511_27555, F511_06400, F511_10972, F511_15720, F511_33989, F511_33030, F511_25003, F511_07158,
F511_13818, F511_16072, F511_40659

Targets with a motif in a conserved element (76):
F511_15817, F511_11703, F511_26941, F511_41306, F511_26923, F511_20224, F511_31768, F511_41623, F511_20223, F511_03346, F511_04090, F511_41344, F511_25398, F511_11445, F511_20561, F511_15047, F511_04531, F511_35965, F511_24539, F511_01137, F511_21777, F511_09129, F511_32601, F511_33999, F511_19430,
F511_03210, F511_09280, F511_23056, F511_40788, F511_21096, F511_29091, F511_34758, F511_13549, F511_20493, F511_14186, F511_38098, F511_00812, F511_05478, F511_28590, F511_32206, F511_08144, F511_04837, F511_04561, F511_01954, F511_03692, F511_07273, F511_29472, F511_05119, F511_14317, F511_21557,
F511_16908, F511_15223, F511_28415, F511_11522, F511_23166, F511_01621, F511_01219, F511_21247, F511_29187, F511_17349, F511_30357, F511_29556, F511_42402, F511_14246, F511_36666, F511_10476, F511_02079, F511_00352, F511_36495, F511_02995, F511_16640, F511_30778, F511_30787, F511_14278, F511_18258,
F511_33543
